Regulon: WALNUT_00027205 targets
Species: Juglans regia
Database: PlantRegMap
Method: promoter scan with the factor's binding motif, no further support

Genes with the motif in their promoter (125):
WALNUT_00023194, WALNUT_00032096, WALNUT_00012942, WALNUT_00016533, WALNUT_00008075, WALNUT_00006635, WALNUT_00023216, WALNUT_00027188, WALNUT_00026286, WALNUT_00013185, WALNUT_00004814, WALNUT_00017359, WALNUT_00027135, WALNUT_00016940, WALNUT_00000554, WALNUT_00017680, WALNUT_00024918, WALNUT_00017325, WALNUT_00027743, WALNUT_00011143, WALNUT_00018444, WALNUT_00022438, WALNUT_00026664, WALNUT_00016700, WALNUT_00003651,
WALNUT_00008948, WALNUT_00006581, WALNUT_00008149, WALNUT_00028844, WALNUT_00008018, WALNUT_00030501, WALNUT_00004625, WALNUT_00001591, WALNUT_00019873, WALNUT_00002779, WALNUT_00027825, WALNUT_00008082, WALNUT_00005127, WALNUT_00017517, WALNUT_00014481, WALNUT_00022267, WALNUT_00019271, WALNUT_00025087, WALNUT_00028228, WALNUT_00014285, WALNUT_00012644, WALNUT_00004448, WALNUT_00015126, WALNUT_00018529, WALNUT_00005892,
WALNUT_00020173, WALNUT_00023335, WALNUT_00008482, WALNUT_00000944, WALNUT_00022941, WALNUT_00024000, WALNUT_00011302, WALNUT_00020930, WALNUT_00008146, WALNUT_00003510, WALNUT_00009202, WALNUT_00011576, WALNUT_00016643, WALNUT_00029903, WALNUT_00015156, WALNUT_00006482, WALNUT_00000772, WALNUT_00002592, WALNUT_00016638, WALNUT_00023748, WALNUT_00004420, WALNUT_00027154, WALNUT_00009150, WALNUT_00002672, WALNUT_00002990,
WALNUT_00027959, WALNUT_00019191, WALNUT_00008997, WALNUT_00012698, WALNUT_00006486, WALNUT_00004175, WALNUT_00000997, WALNUT_00015048, WALNUT_00020314, WALNUT_00016387, WALNUT_00018771, WALNUT_00005189, WALNUT_00003505, WALNUT_00013769, WALNUT_00014465, WALNUT_00015736, WALNUT_00006362, WALNUT_00022749, WALNUT_00014716, WALNUT_00018485, WALNUT_00009602, WALNUT_00010802, WALNUT_00023107, WALNUT_00019140, WALNUT_00014922,
WALNUT_00020277, WALNUT_00010760, WALNUT_00014923, WALNUT_00001027, WALNUT_00023259, WALNUT_00025361, WALNUT_00019055, WALNUT_00018418, WALNUT_00010389, WALNUT_00031068, WALNUT_00020917, WALNUT_00023438, WALNUT_00000869, WALNUT_00007203, WALNUT_00014330, WALNUT_00000683, WALNUT_00007274, WALNUT_00019967, WALNUT_00012740, WALNUT_00002486, WALNUT_00021743, WALNUT_00013967, WALNUT_00007688, WALNUT_00020117, WALNUT_00010146
